Organism: Rhodotorula toruloides NP11. Proteins placed by automatic annotation (unreviewed entries).

Other members. Genes: RHTO_06886 (M7WTD9), RHTO_01083 (M7XES9)

Pathway: selenocysteinyl-tRNA(Sec) biosynthesis (aminoacyl-trna biosynthesis) in Rhodotorula toruloides NP11.
